A KEGG organism pathway
Organism: Vreelandella alkaliphila (Prokaryotes > Bacteria > other Gammaproteobacteria > Vreelandella)
Projected from a reference pathway through KEGG orthologs, so not all of it need apply to this organism.

Genes
- CUU95_07905: linear amide C-N hydrolase [K01442; EC 3.5.1.24]

The pathway described above: Secondary bile acid biosynthesis - Vreelandella alkaliphila
KEGG pathway halk00121
Class: Metabolism > Lipid metabolism
